(R)-mevalonate degradation in Bizionia argentinensis JUB59

Class: Metabolic intermediate metabolism. Proteins placed by automatic annotation (unreviewed entries).

Sub-pathway: (S)-3-hydroxy-3-methylglutaryl-CoA from (R)-mevalonate
Step 1 of 1: hydroxymethylglutaryl-CoA reductase (EC 1.1.1.88). Genes: BZARG_1793 (G2EDX6)
  (R)-mevalonate + 2 NAD(+) + CoA = (3S)-3-hydroxy-3-methylglutaryl-CoA + 2 NADH + 2 H(+) [RHEA:14833]
